Peptidoglycan biosynthesis in Mycobacterium uberis

Class: Cell wall biogenesis. Proteins placed by automatic annotation (unreviewed entries).

Member: D-alanine--D-alanine ligase (EC 6.3.2.4). Genes: ddl (MUBE_09355, A0A3E1HGA0)
  2 D-alanine + ATP = D-alanyl-D-alanine + ADP + phosphate + H(+) [RHEA:11224]
Member: UDP-N-acetylmuramate dehydrogenase (EC 1.3.1.98). Genes: murB (MUBE_05200, A0A3E1HIP0)
  UDP-N-acetyl-alpha-D-muramate + NADP(+) = UDP-N-acetyl-3-O-(1-carboxyvinyl)-alpha-D-glucosamine + NADPH + H(+) [RHEA:12248]
Member: glutamate racemase (EC 5.1.1.3). Genes: murI (MUBE_04050, A0A3E1HJ89)
  L-glutamate = D-glutamate [RHEA:12813]
Member: UDP-N-acetylmuramoyl-L-alanine--D-glutamate ligase (EC 6.3.2.9). Genes: murD (MUBE_11960, A0A3E1HEH0)
  UDP-N-acetyl-alpha-D-muramoyl-L-alanine + D-glutamate + ATP = UDP-N-acetyl-alpha-D-muramoyl-L-alanyl-D-glutamate + ADP + phosphate + H(+) [RHEA:16429]
Member: UDP-N-acetylmuramate--L-alanine ligase (EC 6.3.2.8). Genes: murC (MUBE_11975, A0A3E1HEX5)
  UDP-N-acetyl-alpha-D-muramate + L-alanine + ATP = UDP-N-acetyl-alpha-D-muramoyl-L-alanine + ADP + phosphate + H(+) [RHEA:23372]
Member: UDP-N-acetylmuramoyl-L-alanyl-D-glutamate--2,6-diaminopimelate ligase (EC 6.3.2.13). Genes: murE (MUBE_11945, A0A3E1HEU9)
  UDP-N-acetyl-alpha-D-muramoyl-L-alanyl-D-glutamate + meso-2,6-diaminopimelate + ATP = UDP-N-acetyl-alpha-D-muramoyl-L-alanyl-gamma-D-glutamyl-meso-2,6-diaminopimelate + ADP + phosphate + H(+) [RHEA:23676]
Member: peptidoglycan glycosyltransferase (EC 2.4.99.28). Genes: ftsW (MUBE_11965, A0A3E1HEK1)
  [GlcNAc-(1->4)-Mur2Ac(oyl-L-Ala-gamma-D-Glu-L-Lys-D-Ala-D-Ala)](n)-di-trans,octa-cis-undecaprenyl diphosphate + beta-D-GlcNAc-(1->4)-Mur2Ac(oyl-L-Ala-gamma-D-Glu-L-Lys-D-Ala-D-Ala)-di-trans,octa-cis-undecaprenyl diphosphate = [GlcNAc-(1->4)-Mur2Ac(oyl-L-Ala-gamma-D-Glu-L-Lys-D-Ala-D-Ala)](n+1)-di-trans,octa-cis-undecaprenyl diphosphate + di-trans,octa-cis-undecaprenyl diphosphate + H(+) [RHEA:23708]
Member: UDP-N-acetylmuramoyl-tripeptide--D-alanyl-D-alanine ligase (EC 6.3.2.10). Genes: murF (MUBE_11950, A0A3E1HEG6)
  D-alanyl-D-alanine + UDP-N-acetyl-alpha-D-muramoyl-L-alanyl-gamma-D-glutamyl-meso-2,6-diaminopimelate + ATP = UDP-N-acetyl-alpha-D-muramoyl-L-alanyl-gamma-D-glutamyl-meso-2,6-diaminopimeloyl-D-alanyl-D-alanine + ADP + phosphate + H(+) [RHEA:28374]
Member: phospho-N-acetylmuramoyl-pentapeptide-transferase (EC 2.7.8.13). Genes: mraY (MUBE_11955, A0A3E1HEH3)
  UDP-N-acetyl-alpha-D-muramoyl-L-alanyl-gamma-D-glutamyl-meso-2,6-diaminopimeloyl-D-alanyl-D-alanine + di-trans,octa-cis-undecaprenyl phosphate = di-trans,octa-cis-undecaprenyl diphospho-N-acetyl-alpha-D-muramoyl-L-alanyl-D-glutamyl-meso-2,6-diaminopimeloyl-D-alanyl-D-alanine + UMP [RHEA:28386]
Member: undecaprenyldiphospho-muramoylpentapeptide beta-N-acetylglucosaminyltransferase (EC 2.4.1.227). Genes: murG (MUBE_11970, A0A3E1HF07)
  di-trans,octa-cis-undecaprenyl diphospho-N-acetyl-alpha-D-muramoyl-L-alanyl-D-glutamyl-meso-2,6-diaminopimeloyl-D-alanyl-D-alanine + UDP-N-acetyl-alpha-D-glucosamine = di-trans,octa-cis-undecaprenyl diphospho-[N-acetyl-alpha-D-glucosaminyl-(1->4)]-N-acetyl-alpha-D-muramoyl-L-alanyl-D-glutamyl-meso-2,6-diaminopimeloyl-D-alanyl-D-alanine + UDP + H(+) [RHEA:31227]
Member: lipid II isoglutaminyl synthase (glutamine-hydrolyzing) (EC 6.3.5.13); glutaminase (EC 3.5.1.2). Genes: gatD (MUBE_03290, A0A3E1HK16)
  beta-D-GlcNAc-(1->4)-Mur2Ac(oyl-L-Ala-gamma-D-Glu-L-Lys-D-Ala-D-Ala)-di-trans,octa-cis-undecaprenyl diphosphate + L-glutamine + ATP + H2O = beta-D-GlcNAc-(1->4)-Mur2Ac(oyl-L-Ala-D-isoglutaminyl-L-Lys-D-Ala-D-Ala)-di-trans,octa-cis-undecaprenyl diphosphate + L-glutamate + ADP + phosphate + H(+) [RHEA:57928]
  L-glutamine + H2O = L-glutamate + NH4(+) [RHEA:15889]
Member: lipid II isoglutaminyl synthase (glutamine-hydrolyzing) (EC 6.3.5.13). Genes: murT (MUBE_03285, A0A3E1HKK9)
  beta-D-GlcNAc-(1->4)-Mur2Ac(oyl-L-Ala-gamma-D-Glu-L-Lys-D-Ala-D-Ala)-di-trans,octa-cis-undecaprenyl diphosphate + L-glutamine + ATP + H2O = beta-D-GlcNAc-(1->4)-Mur2Ac(oyl-L-Ala-D-isoglutaminyl-L-Lys-D-Ala-D-Ala)-di-trans,octa-cis-undecaprenyl diphosphate + L-glutamate + ADP + phosphate + H(+) [RHEA:57928]
  beta-D-GlcNAc-(1->4)-Mur2Ac(oyl-L-Ala-gamma-D-Glu-L-Lys-D-Ala-D-Ala)-di-trans,octa-cis-undecaprenyl diphosphate + ATP = beta-D-GlcNAc-(1->4)-Mur2Ac(oyl-L-Ala-gamma-D-O-P-Glu-L-Lys-D-Ala-D-Ala)-di-trans,octa-cis-undecaprenyl diphosphate + ADP [RHEA:59488]
  beta-D-GlcNAc-(1->4)-Mur2Ac(oyl-L-Ala-gamma-D-O-P-Glu-L-Lys-D-Ala-D-Ala)-di-trans,octa-cis-undecaprenyl diphosphate + NH4(+) = beta-D-GlcNAc-(1->4)-Mur2Ac(oyl-L-Ala-D-isoglutaminyl-L-Lys-D-Ala-D-Ala)-di-trans,octa-cis-undecaprenyl diphosphate + phosphate + H(+) [RHEA:57932]
Other members. Genes: MUBE_14570 (A0A3E1HBM5), MUBE_12210 (A0A3E1HEF0), MUBE_05195 (A0A3E1HIM7), MUBE_05505 (A0A3E1HIR3)
